# Nonribosomal peptide structures - Pyrococcus sp. ST04
KEGG pathway pys01054
Organism: Pyrococcus sp. ST04 (Prokaryotes > Archaea > Methanobacteriota > Pyrococcus)
Projected from a reference pathway through KEGG orthologs, so not all of it need apply to this organism.
Class: Metabolism > Metabolism of terpenoids and polyketides

Genes:
* Py04_1643: aspartate racemase [K01779; EC 5.1.1.13]
* Py04_1091: aspartate racemase [K01779; EC 5.1.1.13]
